Organism: Mycolicibacterium aurum. Proteins placed by automatic annotation (unreviewed entries).

Sub-pathway: AMP from ADP
Step 1 of 1: adenylate kinase (EC 2.7.4.3). Genes: adk (NCTC10437_01124, A0A3S4T6H0)
  AMP + ATP = 2 ADP [RHEA:12973]

Sub-pathway: AMP from adenine
Step 1 of 1: adenine phosphoribosyltransferase (EC 2.4.2.7). Genes: apt (NCTC10437_02421, A0A3S4VM12)
  AMP + diphosphate = 5-phospho-alpha-D-ribose 1-diphosphate + adenine [RHEA:16609]

Pathway: AMP biosynthesis via salvage pathway (purine metabolism) in Mycolicibacterium aurum.
